Klebsiella pneumoniae ATCC 35657

Carbohydrate-active enzymes of this genome, by CAZy family (locus or protein name [GenBank protein]).
Taxonomy ID: 573
Lineage: cellular organisms; Bacteria; Pseudomonadati; Pseudomonadota; Gammaproteobacteria; Enterobacterales; Enterobacteriaceae; Klebsiella; complex; Klebsiella pneumoniae
Glycoside Hydrolases (GH) in 65 proteins; GlycosylTransferases (GT) in 45 proteins; Polysaccharide Lyases (PL) in 1 proteins; Carbohydrate Esterases (CE) in 5 proteins; Carbohydrate-Binding Modules (CBM) in 13 proteins

GH1 (8): WM93_01675 [APS93391.1]; WM93_00730 [APS93208.1]; WM93_24095 [APS97533.1]; WM93_00815 [APS93225.1]; WM93_20810 [APS96934.1]; WM93_14550 [APS95773.1]; WM93_25415 [APS97776.1]; WM93_02110 [APS93470.1]
GH2 (2): WM93_18885 (LacZ) [APS96571.1]; WM93_26135 (LacZ) [APS98133.1]
GH3 (2): WM93_15855 [APS96018.1]; WM93_24055 [APS97525.1]
GH4 (7): WM93_08170 [APS94600.1]; WM93_05595 [APS94129.1]; WM93_08930 [APS97915.1]; WM93_19300 [APS96649.1]; WM93_16745 [APS96180.1]; WM93_17125 [APS96249.1]; WM93_05995 [APS94206.1]
GH5+CBM35 (1): WM93_00820 [APS93226.1]
GH8 (2): WM93_04895 [APS93995.1]; WM93_04855 [APS93987.1]
GH13 (4): WM93_23265 [APS97385.1]; WM93_20155 [APS96808.1]; WM93_05135 (MalS) [APS94042.1]; WM93_08940 [APS94741.1]
GH18 (1): WM93_16565 [APS96147.1]
GH23 (5): WM93_25705 [APS97833.1]; WM93_10000 [APS97923.1]; WM93_22650 (EmtA) [APS97270.1]; WM93_07845 [APS94539.1]; WM93_02455 (MltC) [APS93538.1]
GH23+CBM50+CBM50 (1): WM93_11255 (MltD) [APS95164.1]
GH24 (3): WM93_17310 [APS97998.1]; WM93_16125 [APS96068.1]; WM93_18290 [APS96460.1]
GH31 (2): WM93_14575 [APS95778.1]; WM93_05605 [APS94131.1]
GH32 (2): WM93_12790 [APS95455.1]; WM93_01735 [APS97869.1]
GH36 (1): WM93_06580 [APS94316.1]
GH37 (2): WM93_04785 (TreF) [APS93973.1]; WM93_22640 (TreA) [APS97268.1]
GH42 (1): WM93_12335 [APS95367.1]
GH43 (1): WM93_10660 [APS95062.1]
GH43+CBM91 (2): WM93_09305 [APS94810.1]; WM93_02570 [APS93559.1]
GH53 (1): WM93_12330 [APS95366.1]
GH77 (1): WM93_04360 (MalQ) [APS93893.1]
GH78 (2): WM93_20080 [APS96793.1]; WM93_20425 [APS96861.1]
GH102 (1): WM93_01310 (MltA) [APS93321.1]
GH103 (1): WM93_00640 [APS93190.1]
GH105 (1): WM93_23105 [APS97356.1]
GH186 (2): WM93_15645 (MdoG) [APS95976.1]; WM93_20725 (MdoD) [APS96917.1]
GHnc (4): WM93_05130 [APS94041.1]; WM93_26425 [APS98183.1]; WM93_17525 [APS96317.1]; WM93_15810 [APS96009.1]
GT2 (12): WM93_04915 [APS93999.1]; WM93_04670 [APS93952.1]; WM93_08230 [APS94611.1]; WM93_05295 [APS94074.1]; WM93_23615 [APS97445.1]; WM93_05370 [APS94089.1]; WM93_15650 [APS95977.1]; WM93_17460 [APS96307.1]; WM93_05360 [APS94087.1]; WM93_23725 [APS97464.1]; WM93_04865 (BcsA) [APS93989.1]; WM93_23625 [APS97447.1]
GT4 (5): WM93_05355 [APS94086.1]; WM93_23620 [APS97446.1]; WM93_23715 [APS97462.1]; WM93_15315 [APS95916.1]; WM93_05350 [APS94085.1]
GT4+GT2 (1): WM93_09285 [APS94806.1]
GT5 (1): WM93_04410 (GlgA) [APS93902.1]
GT9 (5): WM93_05315 [APS94078.1]; WM93_05320 [APS94079.1]; WM93_05345 [APS94084.1]; WM93_16460 [APS96126.1]; WM93_05335 [APS94082.1]
GT19 (1): WM93_11100 (LpxB) [APS95140.1]
GT20 (1): WM93_23120 [APS97359.1]
GT26 (1): WM93_07050 [APS94401.1]
GT28 (1): WM93_10555 (MurG) [APS95041.1]
GT30 (1): WM93_05365 [APS94088.1]
GT35 (2): WM93_04365 [APS93894.1]; WM93_04405 [APS93901.1]
GT51 (4): WM93_03540 (MtgA) [APS93740.1]; WM93_25540 [APS97801.1]; WM93_10945 (MrcB) [APS95113.1]; WM93_04260 (MrcA) [APS93874.1]
GT56 (1): WM93_07040 [APS94399.1]
GT73 (1): WM93_05325 [APS94080.1]
GT83 (1): WM93_04655 (ArnT) [APS93949.1]
GT111+GT8 (1): WM93_23635 [APS97449.1]
GT119 (2): WM93_10550 [APS95040.1]; WM93_13590 [APS95609.1]
GT120 (1): WM93_07045 [APS94400.1]
GT121 (1): WM93_05330 [APS94081.1]
PL22 (1): WM93_01770 [APS93408.1]
CE4 (1): WM93_19870 [APS96753.1]
CE4+GH153 (1): WM93_08235 (PgaB) [APS97909.1]
CE8 (1): WM93_14245 [APS95715.1]
CE9 (1): WM93_13750 (NagA) [APS95633.1]
CE11 (1): WM93_10585 (LpxC) [APS95047.1]
CBM34+GH13 (1): WM93_11880 [APS95278.1]
CBM41+CBM48+GH13 (1): WM93_10920 [APS95109.1]
CBM48+GH13 (2): WM93_04420 [APS93904.1]; WM93_04425 [APS93905.1]
CBM50 (4): WM93_19525 [APS96691.1]; WM93_02035 [APS93457.1]; WM93_00980 (NlpD) [APS93257.1]; WM93_23015 [APS97338.1]